ecModel_batch (Yeast-Species-GEMs, ec_Dekkera_bruxellensis_GEM): Peroxisome
Organism: Brettanomyces bruxellensis
99 reactions and 18 genes.

reaction | equation | compartment | EC | gene rule | PMID
acetyl-CoA C-acyltransferase (palmitoyl-CoA) | 3-oxooctadecanoyl-CoA + CoA -> acetyl-CoA + palmitoyl-CoA | peroxisome | 2.3.1.16 | POT1 | -
carnitine O-acetyltransferase | (R)-carnitine + acetyl-CoA -> CoA + O-acetylcarnitine | peroxisome | 2.3.1.7 | CAT2 | -
acyl-CoA oxidase (hexadecanoyl-CoA) | oxygen + palmitoyl-CoA -> hexadec-2-enoyl-CoA + hydrogen peroxide | peroxisome | 1.3.3.6 | POX1 | -
acetyl-CoA C-acyltransferase (tetracosanoyl-CoA) | 3-oxohexacosanoyl-CoA + CoA -> acetyl-CoA + tetracosanoyl-CoA | peroxisome | 2.3.1.16 | POT1 | -
acyl-CoA oxidase (tetracosanoyl-CoA) | oxygen + tetracosanoyl-CoA -> hydrogen peroxide + trans-tetracos-2-enoyl-CoA | peroxisome | 1.3.3.6 | POX1 | -
acetyl-CoA C-acyltransferase (myristoyl-CoA) | 3-oxopalmitoyl-CoA + CoA -> acetyl-CoA + myristoyl-CoA | peroxisome | 2.3.1.16 | POT1 | -
acyl-CoA oxidase (tetradecanoyl-CoA) | myristoyl-CoA + oxygen -> hydrogen peroxide + trans-tetradec-2-enoyl-CoA | peroxisome | 1.3.3.6 | POX1 | -
acetyl-CoA C-acyltransferase (lauroyl-CoA) | 3-oxotetradecanoyl-CoA + CoA -> acetyl-CoA + lauroyl-CoA | peroxisome | 2.3.1.16 | POT1 | -
acyl-CoA oxidase (dodecanoyl-CoA) | lauroyl-CoA + oxygen -> hydrogen peroxide + trans-dodec-2-enoyl-CoA | peroxisome | 1.3.3.6 | POX1 | -
acetyl-CoA C-acyltransferase (octanoyl-CoA) | 3-oxodecanoyl-CoA + CoA -> acetyl-CoA + octanoyl-CoA | peroxisome | 2.3.1.16 | POT1 | -
acyl-CoA oxidase (octanoyl-CoA) | octanoyl-CoA + oxygen -> hydrogen peroxide + trans-oct-2-enoyl-CoA | peroxisome | 1.3.3.6 | POX1 | -
acetyl-CoA C-acyltransferase (decanoyl-CoA) | 3-oxolauroyl-CoA + CoA -> acetyl-CoA + decanoyl-CoA | peroxisome | 2.3.1.16 | POT1 | -
acyl-CoA oxidase (decanoyl-CoA) | decanoyl-CoA + oxygen -> hydrogen peroxide + trans-dec-2-enoyl-CoA | peroxisome | 1.3.3.6 | POX1 | -
alanine glyoxylate aminotransferase | glyoxylate + L-alanine -> L-glycine + pyruvate | cytoplasm | 2.6.1.44 | AGX1 | -
carnitine O-acetyltransferase | (R)-carnitine + acetyl-CoA -> CoA + O-acetylcarnitine | cytoplasm | 2.3.1.7 | YAT1 or YAT2 | -
carnitine O-acetyltransferase | CoA + O-acetylcarnitine -> (R)-carnitine + acetyl-CoA | mitochondrion | 2.3.1.7 | CAT2 | -
NAD diphosphatase | H2O + NAD -> AMP + 2 H+ + NMN | peroxisome | 3.6.1.22 | NPY1 | -
isocitrate dehydrogenase | isocitrate + NADP(+) -> 2-oxoglutarate + CO2 + NADPH | mitochondrion | 1.1.1.42 | IDP1 | -
acetyl-CoA C-acyltransferase (acetyl-CoA) | CoA + acetoacetyl-CoA -> 2 acetyl-CoA | peroxisome | 2.3.1.16 | POT1 | -
acetyl-CoA C-acyltransferase (butanoyl-CoA) | CoA + 3-oxohexanoyl-CoA -> acetyl-CoA + butanoyl-CoA | peroxisome | 2.3.1.16 | POT1 | -
acyl-CoA oxidase (butanoyl-CoA) | oxygen + butanoyl-CoA -> hydrogen peroxide + but-2-enoyl-CoA | peroxisome | 1.3.3.6 | POX1 | -
acetyl-CoA C-acyltransferase (hexanoyl-CoA) | CoA + 3-oxooctanoyl-CoA -> acetyl-CoA + hexanoyl-CoA | peroxisome | 2.3.1.16 | POT1 | -
acyl-CoA oxidase (hexanoyl-CoA) | oxygen + hexanoyl-CoA -> hydrogen peroxide + trans-hex-2-enoyl-CoA | peroxisome | 1.3.3.6 | POX1 | -
acetyl-CoA C-acyltransferase (stearoyl-CoA) | CoA + 3-oxoicosanoyl-CoA -> acetyl-CoA + stearoyl-CoA | peroxisome | 2.3.1.16 | POT1 | -
acyl-CoA oxidase (octadecanoyl-CoA) | oxygen + stearoyl-CoA -> hydrogen peroxide + trans-octadec-2-enoyl-CoA | peroxisome | 1.3.3.6 | POX1 | -
acetyl-CoA C-acyltransferase (icosanoyl-CoA) | CoA + 3-oxodocosanoyl-CoA -> acetyl-CoA + icosanoyl-CoA | peroxisome | 2.3.1.16 | POT1 | -
acyl-CoA oxidase (icosanoyl-CoA) | oxygen + icosanoyl-CoA -> hydrogen peroxide + trans-icos-2-enoyl-CoA | peroxisome | 1.3.3.6 | POX1 | -
acetyl-CoA C-acyltransferase (docosanoyl-CoA) | CoA + 3-oxotetracosanoyl-CoA -> acetyl-CoA + docosanoyl-CoA | peroxisome | 2.3.1.16 | POT1 | -
acyl-CoA oxidase (docosanoyl-CoA) | oxygen + docosanoyl-CoA -> hydrogen peroxide + trans-docos-2-enoyl-CoA | peroxisome | 1.3.3.6 | POX1 | -
acetyl-CoA C-acyltransferase (cis-tetradec-7-enoyl-CoA) | CoA + 3-oxo-cis-hexadec-9-enoyl-CoA -> acetyl-CoA + cis-tetradec-7-enoyl-CoA | peroxisome | 2.3.1.16 | POT1 | -
acyl-CoA oxidase (cis-tetradec-7-enoyl-CoA) | oxygen + cis-tetradec-7-enoyl-CoA -> hydrogen peroxide + trans-2,cis-7-tetradecadienoyl-CoA | peroxisome | 1.3.3.6 | POX1 | -
acetyl-CoA C-acyltransferase (cis-dodec-5-enoyl-CoA) | CoA + 3-oxo-cis-tetradec-7-enoyl-CoA -> acetyl-CoA + cis-dodec-5-enoyl-CoA | peroxisome | 2.3.1.16 | POT1 | -
acyl-CoA oxidase (cis-dodec-5-enoyl-CoA) | oxygen + cis-dodec-5-enoyl-CoA -> hydrogen peroxide + trans-2,cis-5-dodecadienoyl-CoA | peroxisome | 1.3.3.6 | POX1 | -
delta3,delta2-enoyl-CoA isomerase (trans-2,cis-5-dodecadienoyl-CoA) | trans-2,cis-5-dodecadienoyl-CoA -> trans-3,cis-5-dodecadienoyl-CoA | peroxisome | 5.3.3.8 | ECI1 | -
acetyl-CoA C-acyltransferase (cis-dec-3-enoyl-CoA) | CoA + 3-oxo-cis-dodec-5-enoyl-CoA -> acetyl-CoA + cis-dec-3-enoyl-CoA | peroxisome | 2.3.1.16 | POT1 | -
delta3,delta2-enoyl-CoA isomerase (cis-dec-3-enoyl-CoA) | cis-dec-3-enoyl-CoA -> trans-dec-2-enoyl-CoA | peroxisome | 5.3.3.8 | ECI1 | -
acetyl-CoA C-acyltransferase (cis-hexadec-7-enoyl-CoA) | CoA + 3-oxo-cis-octadec-9-enoyl-CoA -> acetyl-CoA + cis-hexadec-7-enoyl-CoA | peroxisome | 2.3.1.16 | POT1 | -
acyl-CoA oxidase (cis-hexadec-7-enoyl-CoA) | oxygen + cis-hexadec-7-enoyl-CoA -> hydrogen peroxide + trans-2,cis-7-hexadecadienoyl-CoA | peroxisome | 1.3.3.6 | POX1 | -
acetyl-CoA C-acyltransferase (cis-tetradec-5-enoyl-CoA) | CoA + 3-oxo-cis-hexadec-7-enoyl-CoA -> acetyl-CoA + cis-tetradec-5-enoyl-CoA | peroxisome | 2.3.1.16 | POT1 | -
acyl-CoA oxidase (cis-tetradec-5-enoyl-CoA) | oxygen + cis-tetradec-5-enoyl-CoA -> hydrogen peroxide + trans-2,cis-5-tetradecadienoyl-CoA | peroxisome | 1.3.3.6 | POX1 | -
delta3,delta2-enoyl-CoA isomerase (trans-2,cis-5-tetradecadienoyl-CoA) | trans-2,cis-5-tetradecadienoyl-CoA -> trans-3,cis-5-tetradecadienoyl-CoA | peroxisome | 5.3.3.8 | ECI1 | -
acetyl-CoA C-acyltransferase (cis-dodec-3-enoyl-CoA) | CoA + 3-oxo-cis-tetradec-5-enoyl-CoA -> acetyl-CoA + cis-dodec-3-enoyl-CoA | peroxisome | 2.3.1.16 | POT1 | -
delta3,delta2-enoyl-CoA isomerase (cis-dodec-3-enoyl-CoA) | cis-dodec-3-enoyl-CoA -> trans-dodec-2-enoyl-CoA | peroxisome | 5.3.3.8 | ECI1 | -
2,4-dienoyl-CoA reductase (trans-2,trans-4-dodecadienoyl-CoA) | H+ + NADPH + trans-2,trans-4-dodecadienoyl-CoA -> NADP(+) + trans-dodec-3-enoyl-CoA | peroxisome | 1.3.1.34 | SPS19 | -
isocitrate dehydrogenase (NADP+), peroxisomal | isocitrate + NADP(+) -> 2-oxoglutarate + CO2 + NADPH | peroxisome | 1.1.1.42 | IDP3 | -
delta3,delta2-enoyl-CoA isomerase (trans-dodec-3-enoyl-CoA) | trans-dodec-3-enoyl-CoA -> trans-dodec-2-enoyl-CoA | peroxisome | 5.3.3.8 | ECI1 | -
2,4-dienoyl-CoA reductase (trans-2,trans-4-tetradecadienoyl-CoA) | H+ + NADPH + trans-2,trans-4-tetradecadienoyl-CoA -> NADP(+) + trans-tetradec-3-enoyl-CoA | peroxisome | 1.3.1.34 | SPS19 | -
delta3,delta2-enoyl-CoA isomerase (trans-tetradec-3-enoyl-CoA) | trans-tetradec-3-enoyl-CoA -> trans-tetradec-2-enoyl-CoA | peroxisome | 5.3.3.8 | ECI1 | -
fatty acyl-CoA transport via ABC system (C12:0) | ATP [cytoplasm] + H2O [cytoplasm] + lauroyl-CoA [cytoplasm] -> ADP [cytoplasm] + H+ [cytoplasm] + lauroyl-CoA [peroxisome] + phosphate [cytoplasm] | several | - | PXA2 and PXA1 | -
fatty acyl-CoA transport via ABC system (C14:0) | ATP [cytoplasm] + H2O [cytoplasm] + myristoyl-CoA [cytoplasm] -> ADP [cytoplasm] + H+ [cytoplasm] + myristoyl-CoA [peroxisome] + phosphate [cytoplasm] | several | - | PXA2 and PXA1 | -
fatty acyl-CoA transport via ABC system (C16:0) | ATP [cytoplasm] + H2O [cytoplasm] + palmitoyl-CoA [cytoplasm] -> ADP [cytoplasm] + H+ [cytoplasm] + palmitoyl-CoA [peroxisome] + phosphate [cytoplasm] | several | - | PXA2 and PXA1 | -
fatty acyl-CoA transport via ABC system (C16:1) | ATP [cytoplasm] + H2O [cytoplasm] + palmitoleoyl-CoA(4-) [cytoplasm] -> ADP [cytoplasm] + H+ [cytoplasm] + phosphate [cytoplasm] + palmitoleoyl-CoA(4-) [peroxisome] | several | - | PXA2 and PXA1 | -
acyl-CoA oxidase (palmitoleoyl-CoA) | oxygen + palmitoleoyl-CoA(4-) -> hydrogen peroxide + trans-2,cis-9-hexadecadienoyl-CoA | peroxisome | 1.3.3.6 | POX1 | -
fatty acyl-CoA transport via ABC system (C18:0) | ATP [cytoplasm] + H2O [cytoplasm] + stearoyl-CoA [cytoplasm] -> ADP [cytoplasm] + H+ [cytoplasm] + phosphate [cytoplasm] + stearoyl-CoA [peroxisome] | several | - | PXA2 and PXA1 | -
fatty acyl-CoA transport via ABC system (C18:1) | ATP [cytoplasm] + H2O [cytoplasm] + oleoyl-CoA [cytoplasm] -> ADP [cytoplasm] + H+ [cytoplasm] + oleoyl-CoA [peroxisome] + phosphate [cytoplasm] | several | - | PXA2 and PXA1 | -
acyl-CoA oxidase (oleoyl-CoA) | oleoyl-CoA + oxygen -> hydrogen peroxide + trans-2,cis-9-octadecadienoyl-CoA | peroxisome | 1.3.3.6 | POX1 | -
fatty acyl-CoA transport via ABC system (C20:0) | ATP [cytoplasm] + H2O [cytoplasm] + icosanoyl-CoA [cytoplasm] -> ADP [cytoplasm] + H+ [cytoplasm] + phosphate [cytoplasm] + icosanoyl-CoA [peroxisome] | several | - | PXA2 and PXA1 | -
fatty acyl-CoA transport via ABC system (C22:0) | ATP [cytoplasm] + H2O [cytoplasm] + docosanoyl-CoA [cytoplasm] -> ADP [cytoplasm] + H+ [cytoplasm] + phosphate [cytoplasm] + docosanoyl-CoA [peroxisome] | several | - | PXA2 and PXA1 | -
fatty acyl-CoA transport via ABC system (C24:0) | ATP [cytoplasm] + H2O [cytoplasm] + tetracosanoyl-CoA [cytoplasm] -> ADP [cytoplasm] + H+ [cytoplasm] + phosphate [cytoplasm] + tetracosanoyl-CoA [peroxisome] | several | - | PXA2 and PXA1 | -
fatty acyl-CoA transport via ABC system (C26:0) | ATP [cytoplasm] + H2O [cytoplasm] + hexacosanoyl-CoA [cytoplasm] -> ADP [cytoplasm] + H+ [cytoplasm] + hexacosanoyl-CoA [peroxisome] + phosphate [cytoplasm] | several | - | PXA2 and PXA1 | -
acyl-CoA oxidase (hexacosanoyl-CoA) | hexacosanoyl-CoA + oxygen -> hydrogen peroxide + trans-hexacos-2-enoyl-CoA | peroxisome | 1.3.3.6 | POX1 | -
mevalonate kinase (atp) (No1) | (R)-mevalonate + ATP + 1.8408e-06 prot_A0A3F2Y625 -> (R)-5-phosphomevalonic acid + ADP + H+ | cytoplasm | - | ERG12 | -
mevalonate kinase (ctp) (No1) | (R)-mevalonate + CTP + 1.9317e-06 prot_A0A3F2Y625 -> (R)-5-phosphomevalonic acid + CDP + H+ | cytoplasm | - | ERG12 | -
mevalonate kinase (gtp) (No1) | (R)-mevalonate + GTP + 1.9317e-06 prot_A0A3F2Y625 -> (R)-5-phosphomevalonic acid + GDP + H+ | cytoplasm | - | ERG12 | -
mevalonate kinase (UTP) (No1) | (R)-mevalonate + UTP + 1.9317e-06 prot_A0A3F2Y625 -> (R)-5-phosphomevalonic acid + H+ + UDP | cytoplasm | - | ERG12 | -
isocitrate dehydrogenase (NADP) | isocitrate + NADP(+) -> 2-oxoglutarate + CO2 + NADPH | cytoplasm | 1.1.1.42 | IDP2 | -
isocitrate dehydrogenase (NADP) (reversible) | 2-oxoglutarate + CO2 + NADPH -> isocitrate + NADP(+) | cytoplasm | 1.1.1.42 | IDP2 | -
fatty-acid--CoA ligase (dodecanoate), ER membrane | CoA + ATP + laurate -> lauroyl-CoA + AMP + diphosphate | endoplasmic reticulum membrane | 6.2.1.3 | FAA1 | -
fatty-acid--CoA ligase (dodecanoate), ER membrane (reversible) | lauroyl-CoA + AMP + diphosphate -> CoA + ATP + laurate | endoplasmic reticulum membrane | 6.2.1.3 | FAA1 | -
fatty-acid--CoA ligase (tetradecanoate), ER membrane | CoA + ATP + myristate -> myristoyl-CoA + AMP + diphosphate | endoplasmic reticulum membrane | 6.2.1.3 | FAA4 or FAA1 | -
fatty-acid--CoA ligase (tetradecanoate), ER membrane (reversible) | myristoyl-CoA + AMP + diphosphate -> CoA + ATP + myristate | endoplasmic reticulum membrane | 6.2.1.3 | FAA4 or FAA1 | -
fatty-acid--CoA ligase (hexadecanoate), ER membrane | CoA + ATP + palmitate -> palmitoyl-CoA + AMP + diphosphate | endoplasmic reticulum membrane | 6.2.1.3 | FAA4 or FAA1 | -
fatty-acid--CoA ligase (hexadecanoate), ER membrane (reversible) | palmitoyl-CoA + AMP + diphosphate -> CoA + ATP + palmitate | endoplasmic reticulum membrane | 6.2.1.3 | FAA4 or FAA1 | -
fatty-acid--CoA ligase (hexadecenoate), ER membrane | CoA + ATP + palmitoleate -> palmitoleoyl-CoA(4-) + AMP + diphosphate | endoplasmic reticulum membrane | 6.2.1.3 | FAA4 or FAA1 | -
fatty-acid--CoA ligase (hexadecenoate), ER membrane (reversible) | palmitoleoyl-CoA(4-) + AMP + diphosphate -> CoA + ATP + palmitoleate | endoplasmic reticulum membrane | 6.2.1.3 | FAA4 or FAA1 | -
fatty-acid--CoA ligase (octadecanoate), ER membrane | CoA + ATP + stearate -> stearoyl-CoA + AMP + diphosphate | endoplasmic reticulum membrane | 6.2.1.3 | FAA4 or FAA1 | -
fatty-acid--CoA ligase (octadecanoate), ER membrane (reversible) | stearoyl-CoA + AMP + diphosphate -> CoA + ATP + stearate | endoplasmic reticulum membrane | 6.2.1.3 | FAA4 or FAA1 | -
fatty-acid--CoA ligase (octadecenoate), ER membrane | CoA + ATP + oleate -> oleoyl-CoA + AMP + diphosphate | endoplasmic reticulum membrane | 6.2.1.3 | FAA4 or FAA1 | -
fatty-acid--CoA ligase (octadecenoate), ER membrane (reversible) | oleoyl-CoA + AMP + diphosphate -> CoA + ATP + oleate | endoplasmic reticulum membrane | 6.2.1.3 | FAA4 or FAA1 | -
fatty-acid--CoA ligase (dodecanoate), lipid particle | CoA + ATP + laurate -> diphosphate + AMP + lauroyl-CoA | lipid particle | 6.2.1.3 | FAA1 | -
fatty-acid--CoA ligase (dodecanoate), lipid particle (reversible) | diphosphate + AMP + lauroyl-CoA -> CoA + ATP + laurate | lipid particle | 6.2.1.3 | FAA1 | -
fatty-acid--CoA ligase (tetradecanoate), lipid particle | CoA + ATP + myristate -> diphosphate + AMP + myristoyl-CoA | lipid particle | 6.2.1.3 | FAA4 or FAA1 | -
fatty-acid--CoA ligase (tetradecanoate), lipid particle (reversible) | diphosphate + AMP + myristoyl-CoA -> CoA + ATP + myristate | lipid particle | 6.2.1.3 | FAA4 or FAA1 | -
fatty-acid--CoA ligase (hexadecanoate), lipid particle | CoA + ATP + palmitate -> diphosphate + AMP + palmitoyl-CoA | lipid particle | 6.2.1.3 | FAA4 or FAA1 | -
fatty-acid--CoA ligase (hexadecanoate), lipid particle (reversible) | diphosphate + AMP + palmitoyl-CoA -> CoA + ATP + palmitate | lipid particle | 6.2.1.3 | FAA4 or FAA1 | -
fatty-acid--CoA ligase (hexadecenoate), lipid particle | CoA + ATP + palmitoleate -> diphosphate + AMP + palmitoleoyl-CoA(4-) | lipid particle | 6.2.1.3 | FAA4 or FAA1 | -
fatty-acid--CoA ligase (hexadecenoate), lipid particle (reversible) | diphosphate + AMP + palmitoleoyl-CoA(4-) -> CoA + ATP + palmitoleate | lipid particle | 6.2.1.3 | FAA4 or FAA1 | -
fatty-acid--CoA ligase (octadecanoate), lipid particle | CoA + ATP + stearate -> diphosphate + AMP + stearoyl-CoA | lipid particle | 6.2.1.3 | FAA4 or FAA1 | -
fatty-acid--CoA ligase (octadecanoate), lipid particle (reversible) | diphosphate + AMP + stearoyl-CoA -> CoA + ATP + stearate | lipid particle | 6.2.1.3 | FAA4 or FAA1 | -
fatty-acid--CoA ligase (octadecenoate), lipid particle | CoA + ATP + oleate -> diphosphate + AMP + oleoyl-CoA | lipid particle | 6.2.1.3 | FAA4 or FAA1 | -
fatty-acid--CoA ligase (octadecenoate), lipid particle (reversible) | diphosphate + AMP + oleoyl-CoA -> CoA + ATP + oleate | lipid particle | 6.2.1.3 | FAA4 or FAA1 | -
fatty-acid--CoA ligase (arachidate), cell envelope | ATP + CoA + arachidate -> AMP + diphosphate + icosanoyl-CoA | cell envelope | 6.2.1.3 | FAA3 | -
fatty-acid--CoA ligase (arachidate), cell envelope (reversible) | AMP + diphosphate + icosanoyl-CoA -> ATP + CoA + arachidate | cell envelope | 6.2.1.3 | FAA3 | -
fatty-acid--CoA ligase (behenate), cell envelope | ATP + CoA + behenate -> AMP + diphosphate + docosanoyl-CoA | cell envelope | 6.2.1.3 | FAA3 | -
fatty-acid--CoA ligase (behenate), cell envelope (reversible) | AMP + diphosphate + docosanoyl-CoA -> ATP + CoA + behenate | cell envelope | 6.2.1.3 | FAA3 | -
fatty-acid--CoA ligase (lignoceric acid), cell envelope | ATP + CoA + lignoceric acid -> AMP + diphosphate + tetracosanoyl-CoA | cell envelope | 6.2.1.3 | FAA3 | -
fatty-acid--CoA ligase (lignoceric acid), cell envelope (reversible) | AMP + diphosphate + tetracosanoyl-CoA -> ATP + CoA + lignoceric acid | cell envelope | 6.2.1.3 | FAA3 | -
fatty-acid--CoA ligase (cerotic acid), cell envelope | ATP + CoA + cerotic acid -> AMP + diphosphate + hexacosanoyl-CoA | cell envelope | 6.2.1.3 | FAA3 | -
fatty-acid--CoA ligase (cerotic acid), cell envelope (reversible) | AMP + diphosphate + hexacosanoyl-CoA -> ATP + CoA + cerotic acid | cell envelope | 6.2.1.3 | FAA3 | -

Genes: POT1, POX1, AGX1, YAT1, YAT2, CAT2, IDP2, IDP3, NPY1, IDP1, FAA1, FAA4, FAA3, ECI1, SPS19, PXA2, PXA1, ERG12